MapMan bin: Chromatin organisation > post-translational histone modification > histone deacetylation > HD1 histone deacetylase family > class-I histone deacetylase activities > SNL-HDA19 histone deacetylase complex > associated component SAP18
Species: Brassica oleracea
Database: MapMan bin assignment (PLAZA 5.0)
Identifier: 12.3.2.1.1.2.3
Parent bin: Chromatin organisation > post-translational histone modification > histone deacetylation > HD1 histone deacetylase family > class-I histone deacetylase activities > SNL-HDA19 histone deacetylase complex

Genes assigned to this bin (2):
- BolC3t15361H
- BolC4t22280H
